RNA processing > mRNA sequestration > mRNA endoribonuclease (G3BP)
Marchantia polymorpha, MapMan bin assignment (PLAZA 5.0)

Identifier: 16.8.1
Parent bin: RNA processing > mRNA sequestration

Genes assigned to this bin (2):
- Mapoly0046s0041
- Mapoly0148s0012
